Protoporphyrin-IX biosynthesis in Psychroflexus aurantiacus

Class: Porphyrin-containing compound metabolism. Proteins placed by automatic annotation (unreviewed entries).

Sub-pathway: 5-aminolevulinate from L-glutamyl-tRNA(Glu)
Step 1 of 2: glutamyl-tRNA reductase (EC 1.2.1.70). Genes: hemA (G3567_02005, A0A6B3QYW3)
  (S)-4-amino-5-oxopentanoate + tRNA(Glu) + NADP(+) = L-glutamyl-tRNA(Glu) + NADPH + H(+) [RHEA:12344]
Step 2 of 2: glutamate-1-semialdehyde 2,1-aminomutase (EC 5.4.3.8). Genes: hemL (G3567_03425, A0A6B3QZL4)
  (S)-4-amino-5-oxopentanoate = 5-aminolevulinate [RHEA:14265]

Sub-pathway: coproporphyrinogen-III from 5-aminolevulinate
Step 1 of 4: porphobilinogen synthase (EC 4.2.1.24). Genes: hemB (G3567_10245, A0A6B3R2L2)
  2 5-aminolevulinate = porphobilinogen + 2 H2O + H(+) [RHEA:24064]
Step 4 of 4: uroporphyrinogen decarboxylase (EC 4.1.1.37). Genes: hemE (G3567_10250, A0A6B3R1Q4)
  uroporphyrinogen III + 4 H(+) = coproporphyrinogen III + 4 CO2 [RHEA:19865]

Sub-pathway: protoporphyrinogen-IX from coproporphyrinogen-III (AdoMet route)
Step 1 of 1: coproporphyrinogen dehydrogenase (EC 1.3.98.3). Genes: hemN (G3567_05570, A0A6B3R745)
  coproporphyrinogen III + 2 S-adenosyl-L-methionine = protoporphyrinogen IX + 2 5'-deoxyadenosine + 2 L-methionine + 2 CO2 [RHEA:15425]

Sub-pathway: protoporphyrin-IX from protoporphyrinogen-IX
Step 1 of 1. Genes: G3567_10230 (A0A6B3R1M4)
  protoporphyrinogen IX + 3 A = protoporphyrin IX + 3 AH2 [RHEA:62000]
